CDP-diacylglycerol biosynthesis in Tricholomella constricta

Class: Phospholipid metabolism. Proteins placed by automatic annotation (unreviewed entries).

Sub-pathway: CDP-diacylglycerol from sn-glycerol 3-phosphate
Step 3 of 3: phosphatidate cytidylyltransferase (EC 2.7.7.41). Genes: D9615_002239 (A0A8H5HMT5)
  a 1,2-diacyl-sn-glycero-3-phosphate + CTP + H(+) = a CDP-1,2-diacyl-sn-glycerol + diphosphate [RHEA:16229]

Not placed at a step:
Other members. Genes: D9615_002855 (A0A8H5M6N4)
